One subsystem of AGORA2 Aeromonas caviae FDAARGOS 75, a genome-scale metabolic model of Aeromonas caviae FDAARGOS 75, version 2.01: 18 reactions and 25 genes.

1. aspartate kinase, irreversible
   L-aspartate + ATP -> 4-Phospho-L-aspartate + ADP  (cytosol)
   Genes: Aeromonas_caviae_FDAARGOS_75__.RAST.CDS.204 or Aeromonas_caviae_FDAARGOS_75__.RAST.CDS.1311 or Aeromonas_caviae_FDAARGOS_75__.RAST.CDS.3411 or Aeromonas_caviae_FDAARGOS_75__.RAST.CDS.2106

2. aspartate-semialdehyde dehydrogenase, EC 1.2.1.11
   L-Aspartate 4-semialdehyde + NADP+ + phosphate <-> 4-Phospho-L-aspartate + H+ + NADPH  (cytosol)
   Genes: Aeromonas_caviae_FDAARGOS_75__.RAST.CDS.2520 or Aeromonas_caviae_FDAARGOS_75__.RAST.CDS.3188
   MetaNetX MNXR832

3. homoserine dehydrogenase (NADH), EC 1.1.1.3
   L-homoserine + NAD+ <-> L-Aspartate 4-semialdehyde + H+ + NADH  (cytosol)
   Genes: Aeromonas_caviae_FDAARGOS_75__.RAST.CDS.2106 or Aeromonas_caviae_FDAARGOS_75__.RAST.CDS.204
   MetaNetX MNXR3044

4. homoserine dehydrogenase (NADPH), EC 1.1.1.3
   L-homoserine + NADP+ <-> L-Aspartate 4-semialdehyde + H+ + NADPH  (cytosol)
   Genes: Aeromonas_caviae_FDAARGOS_75__.RAST.CDS.2106 or Aeromonas_caviae_FDAARGOS_75__.RAST.CDS.204
   MetaNetX MNXR3045

5. homoserine kinase, EC 2.7.1.39
   ATP + L-homoserine -> ADP + H+ + O-phosphonato-L-homoserine(2-)  (cytosol)
   Genes: Aeromonas_caviae_FDAARGOS_75__.RAST.CDS.2107
   Rhea 13988; KEGG R01771; MetaNetX MNXR100737

6. Threonine Synthase, EC 4.2.3.1
   H2O + O-phosphonato-L-homoserine(2-) -> phosphate + L-threonine  (cytosol)
   Genes: Aeromonas_caviae_FDAARGOS_75__.RAST.CDS.2108 or Aeromonas_caviae_FDAARGOS_75__.RAST.CDS.165
   KEGG R01466; MetaNetX MNXR104846

7. Threonine aldolase
   L-threonine -> Acetaldehyde + Glycine  (cytosol)
   Genes: Aeromonas_caviae_FDAARGOS_75__.RAST.CDS.2653

8. glycine-cleavage complex, EC 1.4.4.2
   Glycine + H+ + Lipoylprotein -> S-Aminomethyldihydrolipoylprotein + CO2  (cytosol)
   Genes: Aeromonas_caviae_FDAARGOS_75__.RAST.CDS.2586
   MetaNetX MNXR55549

9. glycine cleavage complex, EC 2.1.2.10
   S-Aminomethyldihydrolipoylprotein + 5,6,7,8-Tetrahydrofolate -> Dihydrolipolprotein + 5,10-Methylenetetrahydrofolate + Ammonium  (cytosol)
   Genes: Aeromonas_caviae_FDAARGOS_75__.RAST.CDS.2585 and Aeromonas_caviae_FDAARGOS_75__.RAST.CDS.2584
   MetaNetX MNXR82977

10. glycine-cleavage complex, EC 1.8.1.4
   Dihydrolipolprotein + NAD+ -> H+ + Lipoylprotein + NADH  (cytosol)
   Genes: Aeromonas_caviae_FDAARGOS_75__.RAST.CDS.313 or (Aeromonas_caviae_FDAARGOS_75__.RAST.CDS.2586 and Aeromonas_caviae_FDAARGOS_75__.RAST.CDS.2585) or unknown genes and Aeromonas_caviae_FDAARGOS_75__.RAST.CDS.2585)
   MetaNetX MNXR2572

11. Glycine Hydroxymethyltransferase, Reversible, EC 2.1.2.1
   L-serine + 5,6,7,8-Tetrahydrofolate <-> Glycine + H2O + 5,10-Methylenetetrahydrofolate  (cytosol)
   Genes: Aeromonas_caviae_FDAARGOS_75__.RAST.CDS.4029
   Rhea 15484; KEGG R00945; MetaNetX MNXR100142

12. glycine C-acetyltransferase, EC 2.3.1.29
   Acetyl-CoA + Glycine <-> L-2-amino-3-oxobutanoic acid + CoA  (cytosol)
   Genes: Aeromonas_caviae_FDAARGOS_75__.RAST.CDS.693
   MetaNetX MNXR69171

13. L-threonine dehydrogenase, EC 1.1.1.103
   NAD+ + L-threonine -> L-2-amino-3-oxobutanoic acid + H+ + NADH  (cytosol)
   Genes: Aeromonas_caviae_FDAARGOS_75__.RAST.CDS.694
   MetaNetX MNXR69968

14. L-Threonine Deaminase, EC 4.3.1.19
   L-threonine -> 2-Oxobutanoate + Ammonium  (cytosol)
   Genes: Aeromonas_caviae_FDAARGOS_75__.RAST.CDS.921
   KEGG R00996; MetaNetX MNXR104714

15. 3-Phospho-D-glycerateNAD+ 2-oxidoreductase, EC 1.1.1.95
   3-Phospho-D-glycerate + NAD+ <-> 3-phosphonatooxypyruvate(3-) + H+ + NADH  (cytosol)
   Genes: Aeromonas_caviae_FDAARGOS_75__.RAST.CDS.2470 or Aeromonas_caviae_FDAARGOS_75__.RAST.CDS.3941 or Aeromonas_caviae_FDAARGOS_75__.RAST.CDS.1299
   MetaNetX MNXR4184

16. Phosphoserine Transaminase, EC 2.6.1.52
   3-phosphonatooxypyruvate(3-) + L-glutamate -> 2-Oxoglutarate + O-Phospho-L-serine  (cytosol)
   Genes: Aeromonas_caviae_FDAARGOS_75__.RAST.CDS.3289
   Rhea 14332; KEGG R04173; MetaNetX MNXR103225

17. Phosphoserine Phosphatase (L-Serine), EC 3.1.3.3
   H2O + O-Phospho-L-serine -> phosphate + L-serine  (cytosol)
   Genes: Aeromonas_caviae_FDAARGOS_75__.RAST.CDS.505 or Aeromonas_caviae_FDAARGOS_75__.RAST.CDS.1386
   Rhea 21211; KEGG R00582; MetaNetX MNXR103260

18. d_Serine deaminase, EC 4.3.1.18
   D-serine -> Ammonium + Pyruvate  (cytosol)
   Genes: Aeromonas_caviae_FDAARGOS_75__.RAST.CDS.2149
   MetaNetX MNXR84189

Genes: Aeromonas_caviae_FDAARGOS_75__.RAST.CDS.2520, Aeromonas_caviae_FDAARGOS_75__.RAST.CDS.3188, Aeromonas_caviae_FDAARGOS_75__.RAST.CDS.204, Aeromonas_caviae_FDAARGOS_75__.RAST.CDS.1311, Aeromonas_caviae_FDAARGOS_75__.RAST.CDS.3411, Aeromonas_caviae_FDAARGOS_75__.RAST.CDS.2106, Aeromonas_caviae_FDAARGOS_75__.RAST.CDS.2586, Aeromonas_caviae_FDAARGOS_75__.RAST.CDS.2585, Aeromonas_caviae_FDAARGOS_75__.RAST.CDS.2584, Aeromonas_caviae_FDAARGOS_75__.RAST.CDS.313, Aeromonas_caviae_FDAARGOS_75__.RAST.CDS.4029, Aeromonas_caviae_FDAARGOS_75__.RAST.CDS.693, Aeromonas_caviae_FDAARGOS_75__.RAST.CDS.2107, Aeromonas_caviae_FDAARGOS_75__.RAST.CDS.2470, Aeromonas_caviae_FDAARGOS_75__.RAST.CDS.3941, Aeromonas_caviae_FDAARGOS_75__.RAST.CDS.1299, Aeromonas_caviae_FDAARGOS_75__.RAST.CDS.3289, Aeromonas_caviae_FDAARGOS_75__.RAST.CDS.505, Aeromonas_caviae_FDAARGOS_75__.RAST.CDS.1386, Aeromonas_caviae_FDAARGOS_75__.RAST.CDS.2149, Aeromonas_caviae_FDAARGOS_75__.RAST.CDS.2653, Aeromonas_caviae_FDAARGOS_75__.RAST.CDS.694, Aeromonas_caviae_FDAARGOS_75__.RAST.CDS.921, Aeromonas_caviae_FDAARGOS_75__.RAST.CDS.2108, Aeromonas_caviae_FDAARGOS_75__.RAST.CDS.165

Subsystem: Glycine, serine, alanine, and threonine metabolism